Organism: Ictidomys tridecemlineatus
Source: Rat Genome Database Pathway Ontology annotations
Evidence codes: ISO sequence orthology

Genes annotated directly (8):
- Fkbp1a (FKBP prolyl isomerase 1A): ISO from PID
- Acvr1b (activin A receptor type 1B): ISO PMID:12770730
- Acvr2a (activin A receptor type 2A): ISO PMID:12770730
- Acvr1 (activin A receptor type 1): ISO from PID; ISO PMID:12770730
- Smad3 (SMAD family member 3): ISO PMID:12770730
- Acvrl1 (activin A receptor like type 1): ISO from PID; ISO PMID:12770730
- Acvr2b (activin A receptor type 2B): ISO PMID:12770730
- Smad2 (SMAD family member 2): ISO PMID:12770730

Pathway: activin signaling pathway
Activins are members of the TGF-beta superfamily of growth factors. The pathway plays important roles in embryonic development, inflammation and reproductive biology. Deregulation of activin signaling contributes to a number of pathological conditions.
Identifier: PW:0000331
Parent terms: is a transforming growth factor-beta superfamily mediated signaling pathway; is a signaling pathway pertinent to development
